Riboflavin biosynthesis in Paracoccus laeviglucosivorans

Class: Cofactor biosynthesis. Proteins placed by automatic annotation (unreviewed entries).

Sub-pathway: 2-hydroxy-3-oxobutyl phosphate from D-ribulose 5-phosphate
Step 1 of 1: 3,4-dihydroxy-2-butanone-4-phosphate synthase (EC 4.1.99.12). Genes: ribB (SAMN06265221_103121, A0A521BV66)
  D-ribulose 5-phosphate = (2S)-2-hydroxy-3-oxobutyl phosphate + formate + H(+) [RHEA:18457]

Sub-pathway: 5-amino-6-(D-ribitylamino)uracil from GTP
Step 1 of 4: GTP cyclohydrolase II (EC 3.5.4.25). Genes: ribA (SAMN06265221_10940, A0A521DSW9)
  GTP + 4 H2O = 2,5-diamino-6-hydroxy-4-(5-phosphoribosylamino)-pyrimidine + formate + 2 phosphate + 3 H(+) [RHEA:23704]
Step 2 of 4: diaminohydroxyphosphoribosylaminopyrimidine deaminase (EC 3.5.4.26); 5-amino-6-(5-phosphoribosylamino)uracil reductase (EC 1.1.1.193). Genes: SAMN06265221_103127 (A0A521BUG4)
  2,5-diamino-6-hydroxy-4-(5-phosphoribosylamino)-pyrimidine + H2O + H(+) = 5-amino-6-(5-phospho-D-ribosylamino)uracil + NH4(+) [RHEA:21868]
  5-amino-6-(5-phospho-D-ribitylamino)uracil + NADP(+) = 5-amino-6-(5-phospho-D-ribosylamino)uracil + NADPH + H(+) [RHEA:17845]

Sub-pathway: riboflavin from 2-hydroxy-3-oxobutyl phosphate and 5-amino-6-(D-ribitylamino)uracil
Step 1 of 2: 6,7-dimethyl-8-ribityllumazine synthase (EC 2.5.1.78). Genes: ribH (SAMN06265221_103120, A0A521BVU3), ribH (SAMN06265221_1188, A0A521F4J6)
  (2S)-2-hydroxy-3-oxobutyl phosphate + 5-amino-6-(D-ribitylamino)uracil = 6,7-dimethyl-8-(1-D-ribityl)lumazine + phosphate + 2 H2O + H(+) [RHEA:26152]
